DTDP-L-rhamnose biosynthesis in Alkalispirochaeta alkalica

Class: Carbohydrate biosynthesis. Proteins placed by automatic annotation (unreviewed entries).

Member: dTDP-4-dehydrorhamnose reductase (EC 1.1.1.133). Genes: AU468_13655 (A0A2S4JG15)
  dTDP-beta-L-rhamnose + NADP(+) = dTDP-4-dehydro-beta-L-rhamnose + NADPH + H(+) [RHEA:21796]
